Organism: Blastopirellula retiformator. Proteins placed by automatic annotation (unreviewed entries).

Member: 3-hydroxyacyl-CoA dehydrogenase (EC 1.1.1.35). Genes: fadB (Enr8_42810, A0A5C5UWL3)
  a (3S)-3-hydroxyacyl-CoA + NAD(+) = a 3-oxoacyl-CoA + NADH + H(+) [RHEA:22432]

Pathway: fatty acid beta-oxidation (lipid metabolism) in Blastopirellula retiformator.
